A KEGG organism pathway
Organism: Pelecanus crispus (Dalmatian pelican) (Eukaryotes > Animals > Birds > other Neoaves)
Derived from the reference map by orthology, which does not show that the pathway is active here.

## Reaction sequence 1
(1) L-Tryptophan => 5-Hydroxy-L-tryptophan. Tetrahydrobiopterin + L-Tryptophan + Oxygen <=> 5-Hydroxy-L-tryptophan + Dihydrobiopterin + H2O (R01814, EC 1.14.16.4). Catalysed by tryptophan 5-monooxygenase: TPH1 (104024209), TPH2 (104036613).
(2) 5-Hydroxy-L-tryptophan => Serotonin. 5-Hydroxy-L-tryptophan <=> Serotonin + CO2 (R02701, EC 4.1.1.28). Catalysed by aromatic-L-amino-acid/L-tryptophan decarboxylase: DDC (104027938).
(3) Serotonin => N-Acetylserotonin. Acetyl-CoA + Serotonin <=> CoA + N-Acetylserotonin (R02911, EC 2.3.1.87). Catalysed by arylalkylamine N-acetyltransferase: AANAT (104034687).
(4) N-Acetylserotonin => Melatonin. S-Adenosyl-L-methionine + N-Acetylserotonin <=> S-Adenosyl-L-homocysteine + Melatonin (R03130, EC 2.1.1.4). Catalysed by acetylserotonin O-methyltransferase: ASMT (104032563).

## Reaction sequence 2 (genes listed for only part of it)
(1) L-Tryptophan => L-Formylkynurenine. L-Tryptophan + Oxygen <=> L-Formylkynurenine (R00678, EC 1.13.11.11, 1.13.11.52). Catalysed by tryptophan 2,3-dioxygenase: TDO2 (104029914); indoleamine 2,3-dioxygenase: 104023850.
(2) L-Formylkynurenine => L-Kynurenine. Reaction R01959. No gene is listed for this step.
(3) L-Kynurenine => 3-Hydroxy-L-kynurenine. L-Kynurenine + Oxygen + NADPH + H+ <=> 3-Hydroxy-L-kynurenine + NADP+ + H2O (R01960, EC 1.14.13.9). Catalysed by kynurenine 3-monooxygenase: KMO (104028935).
(4) 3-Hydroxy-L-kynurenine => 3-Hydroxyanthranilate. 3-Hydroxy-L-kynurenine + H2O <=> 3-Hydroxyanthranilate + L-Alanine (R02668, EC 3.7.1.3). Catalysed by kynureninase: KYNU (104030389).
(5) 3-Hydroxyanthranilate => 2-Amino-3-carboxymuconate semialdehyde. 3-Hydroxyanthranilate + Oxygen <=> 2-Amino-3-carboxymuconate semialdehyde (R02665, EC 1.13.11.6). Catalysed by 3-hydroxyanthranilate 3,4-dioxygenase: HAAO (104036599).
(6) 2-Amino-3-carboxymuconate semialdehyde => 2-Aminomuconate semialdehyde. 2-Amino-3-carboxymuconate semialdehyde <=> 2-Aminomuconate semialdehyde + CO2 (R04323, EC 4.1.1.45). Catalysed by aminocarboxymuconate-semialdehyde decarboxylase: ACMSD (104036187).
(7) 2-Aminomuconate semialdehyde => 2-Aminomuconate. 2-Aminomuconate semialdehyde + NAD+ + H2O <=> 2-Aminomuconate + H+ + NADH (R03889, EC 1.2.1.32). Catalysed by aminomuconate-semialdehyde dehydrogenase: ALDH8A1 (104037905).

## Further reactions
L-Tryptophan => Tryptamine. L-Tryptophan <=> Tryptamine + CO2 (R00685, EC 4.1.1.105, 4.1.1.28). Catalysed by aromatic-L-amino-acid/L-tryptophan decarboxylase: DDC.
3-Hydroxyanthranilate => Cinnavalininate. 2 3-Hydroxyanthranilate + 4 Oxygen <=> Cinnavalininate + 2 Superoxide + 2 Hydrogen peroxide + 2 H+ (R02670, EC 1.11.1.6). Catalysed by catalase: CAT (104024824).
Indole-3-acetaldehyde => Indole-3-acetate. Indole-3-acetaldehyde + NAD+ + H2O <=> Indole-3-acetate + NADH + H+ (R02678, EC 1.2.1.3). Catalysed by aldehyde dehydrogenase (NAD+): ALDH2 (104024762), 104029134; aldehyde dehydrogenase family 9 member A1: ALDH9A1 (104033069); aldehyde dehydrogenase family 7 member A1: ALDH7A1 (104024630).
L-Tryptophan => Indolepyruvate. L-Tryptophan + H2O + Oxygen <=> Indolepyruvate + Ammonia + Hydrogen peroxide (R00677, EC 1.4.3.2). Catalysed by L-amino-acid oxidase: IL4I1 (104029078).
L-Formylkynurenine => Formylanthranilate. L-Formylkynurenine + H2O <=> Formylanthranilate + L-Alanine (R03936, EC 3.7.1.3). Catalysed by kynureninase: KYNU.
L-Kynurenine => Anthranilate. L-Kynurenine + H2O <=> Anthranilate + L-Alanine (R00987, EC 3.7.1.3). Catalysed by kynureninase: KYNU.
L-Kynurenine => 4-(2-Aminophenyl)-2,4-dioxobutanoate. L-Kynurenine + 2-Oxoglutarate <=> 4-(2-Aminophenyl)-2,4-dioxobutanoate + L-Glutamate (R01956, EC 2.6.1.7). Catalysed by kynurenine---oxoglutarate transaminase / cysteine-S-conjugate beta-lyase / glutamine---phenylpyruvate transaminase: KYAT1 (104032325), KYAT3 (104038431); kynurenine/2-aminoadipate aminotransferase: AADAT (104031921).
3-Hydroxy-L-kynurenine => 4-(2-Amino-3-hydroxyphenyl)-2,4-dioxobutanoate. 3-Hydroxy-L-kynurenine + 2-Oxoglutarate <=> 4-(2-Amino-3-hydroxyphenyl)-2,4-dioxobutanoate + L-Glutamate (R04171, EC 2.6.1.7). Catalysed by kynurenine---oxoglutarate transaminase / cysteine-S-conjugate beta-lyase / glutamine---phenylpyruvate transaminase: KYAT1, KYAT3; kynurenine/2-aminoadipate aminotransferase: AADAT.
3-Hydroxykynurenamine => 4,8-Dihydroxyquinoline. 3-Hydroxykynurenamine + Oxygen <=> 4,8-Dihydroxyquinoline + Ammonia + Hydrogen peroxide (R04907, EC 1.4.3.4). Catalysed by monoamine oxidase: 104035456, 104035466.
2-Oxoadipate => Glutaryl-CoA. 2-Oxoadipate + CoA + NAD+ <=> Glutaryl-CoA + CO2 + NADH + H+ (R01933, EC 1.2.1.-). Catalysed by dihydrolipoyl dehydrogenase: DLD (104029250); 2-oxoglutarate dehydrogenase E2 component (dihydrolipoamide succinyltransferase): DLST (104033266); 2-oxoadipate dehydrogenase E1 component: DHTKD1 (104034005).
Crotonoyl-CoA => (S)-3-Hydroxybutanoyl-CoA. (S)-3-Hydroxybutanoyl-CoA <=> Crotonoyl-CoA + H2O (R03026, EC 4.2.1.17). Catalysed by enoyl-CoA hydratase / 3-hydroxyacyl-CoA dehydrogenase / 3,2-trans-enoyl-CoA isomerase: EHHADH (104035898); enoyl-CoA hydratase / long-chain 3-hydroxyacyl-CoA dehydrogenase: HADHA (104034514).
(S)-3-Hydroxybutanoyl-CoA => Acetoacetyl-CoA. (S)-3-Hydroxybutanoyl-CoA + NAD+ <=> Acetoacetyl-CoA + NADH + H+ (R01975, EC 1.1.1.35). Catalysed by 3-hydroxyacyl-CoA dehydrogenase: HADH (104034614); enoyl-CoA hydratase / 3-hydroxyacyl-CoA dehydrogenase / 3,2-trans-enoyl-CoA isomerase: EHHADH.
Acetoacetyl-CoA => Acetyl-CoA. 2 Acetyl-CoA <=> CoA + Acetoacetyl-CoA (R00238, EC 2.3.1.9). Catalysed by acetyl-CoA C-acetyltransferase: ACAT1 (104027416), ACAT2 (104029951).
5-Hydroxy-L-tryptophan => 5-Hydroxy-N-formylkynurenine. 5-Hydroxy-L-tryptophan + Oxygen <=> 5-Hydroxy-N-formylkynurenine (R02702, EC 1.13.11.52). Catalysed by indoleamine 2,3-dioxygenase: 104023850.
5-Hydroxykynurenine => 5-Hydroxykynurenamine. 5-Hydroxykynurenamine + CO2 <=> 5-Hydroxykynurenine (R04909, EC 4.1.1.28). Catalysed by aromatic-L-amino-acid/L-tryptophan decarboxylase: DDC.
5-Hydroxykynurenamine => 4,6-Dihydroxyquinoline. 5-Hydroxykynurenamine + H2O + Oxygen <=> 4,6-Dihydroxyquinoline + Ammonia + Hydrogen peroxide + H2O (R04908, EC 1.4.3.4). Catalysed by monoamine oxidase: 104035456, 104035466.
Serotonin => 5-Hydroxyindoleacetaldehyde. Serotonin + H2O + Oxygen <=> 5-Hydroxyindoleacetaldehyde + Ammonia + Hydrogen peroxide (R02908, EC 1.4.3.4). Catalysed by monoamine oxidase: 104035456, 104035466.
5-Hydroxyindoleacetaldehyde => 5-Hydroxyindoleacetate. 5-Hydroxyindoleacetaldehyde + NAD+ + H2O <=> 5-Hydroxyindoleacetate + H+ + NADH (R04903, EC 1.2.1.3). Catalysed by aldehyde dehydrogenase (NAD+): ALDH2, 104029134; aldehyde dehydrogenase family 9 member A1: ALDH9A1; aldehyde dehydrogenase family 7 member A1: ALDH7A1.
5-Hydroxyindoleacetate => 5-Methoxyindoleacetate. S-Adenosyl-L-methionine + 5-Hydroxyindoleacetate <=> S-Adenosyl-L-homocysteine + 5-Methoxyindoleacetate (R04905, EC 2.1.1.4). Catalysed by acetylserotonin O-methyltransferase: ASMT.
5-Hydroxyindoleacetaldehyde => 5-Hydroxyindoleacetate. 5-Hydroxyindoleacetaldehyde + Oxygen + H2O <=> 5-Hydroxyindoleacetate + Hydrogen peroxide (R04904, EC 1.2.3.1). Catalysed by aldehyde oxidase: AOX1 (104029512).
Serotonin => Formyl-5-hydroxykynurenamine. Serotonin + Oxygen <=> Formyl-5-hydroxykynurenamine (R02909, EC 1.13.11.52). Catalysed by indoleamine 2,3-dioxygenase: 104023850.
Melatonin => Formyl-N-acetyl-5-methoxykynurenamine. Melatonin + Oxygen <=> Formyl-N-acetyl-5-methoxykynurenamine (R03628, EC 1.13.11.52). Catalysed by indoleamine 2,3-dioxygenase: 104023850.
Tryptamine => Indole-3-acetaldehyde. Tryptamine + H2O + Oxygen <=> Indole-3-acetaldehyde + Ammonia + Hydrogen peroxide (R02173, EC 1.4.3.4). Catalysed by monoamine oxidase: 104035456, 104035466.

This pathway is Tryptophan metabolism - Pelecanus crispus (Dalmatian pelican).
KEGG pathway pcri00380
Class: Metabolism > Amino acid metabolism

## Modules complete in this genome
Melatonin biosynthesis, animals, tryptophan => serotonin => melatonin (M00037)
